Methylglyoxal Metabolism in Acidithrix ferrooxidans Py F3
Subsystem of EMBL GEMs Acidithrix ferrooxidans Py F3, a genome-scale metabolic model of Acidithrix ferrooxidans Py F3. It holds 4 reactions and 4 genes.
The model file names no subsystems; reactions are grouped by the subsystem or pathway that their identifiers have in BiGG, VMH, KEGG or MetaCyc, so a group may be only a fragment of its pathway.

1. Hydroxyacylglutathione hydrolase (GLYOX), EC 3.1.2.6
   H2O + (R)-S-Lactoylglutathione => Reduced glutathione + H+ + D-Lactate  (cytosol)
   Genes: WP_052605060.1 or WP_052606362.1

2. Lacaldehyde reductase (R-propane-1,2-diol forming) (LCARR), EC 1.1.1.77
   H+ + D-Lactaldehyde + Nicotinamide adenine dinucleotide - reduced <=> (R)-Propane-1,2-diol + Nicotinamide adenine dinucleotide  (cytosol)

3. Methylglyoxal synthase (MGSA), EC 4.2.3.3
   Dihydroxyacetone phosphate => Methylglyoxal + Phosphate  (cytosol)
   Genes: none (spontaneous)

4. Aldose reductase (methylglyoxal) (ALR2), EC 1.1.1.-
   H+ + Methylglyoxal + Nicotinamide adenine dinucleotide phosphate - reduced => Acetol + Nicotinamide adenine dinucleotide phosphate  (cytosol)
   Genes: WP_052605051.1 or WP_052605182.1